# Butanoate metabolism - Corynebacterium gottingense
KEGG pathway cgoi00650
Organism: Corynebacterium gottingense (Prokaryotes > Bacteria > Actinomycetota > Corynebacterium)
Projected from a reference pathway through KEGG orthologs, so not all of it need apply to this organism.
Only part of this genome's gene assignments is listed here.
Class: Metabolism > Carbohydrate metabolism

Reactions:
- Acetyl-CoA <=> Acetoacetyl-CoA. 2 Acetyl-CoA <=> CoA + Acetoacetyl-CoA (R00238, EC 2.3.1.9). Catalysed by acetyl-CoA C-acetyltransferase: thlA (CGOTT_10860).
- Succinate semialdehyde => Succinate. Succinate semialdehyde + NAD+ + H2O <=> Succinate + NADH + H+ (R00713, EC 1.2.1.16). Catalysed by succinate-semialdehyde dehydrogenase / glutarate-semialdehyde dehydrogenase: gabD1 (CGOTT_03190), gabD2 (CGOTT_07140), gabD3 (CGOTT_08315).
- Succinate semialdehyde => Succinate. Succinate semialdehyde + NADP+ + H2O <=> Succinate + NADPH + H+ (R00714, EC 1.2.1.16, 1.2.1.79). Catalysed by succinate-semialdehyde dehydrogenase / glutarate-semialdehyde dehydrogenase: gabD1, gabD2, gabD3.
- Acetoacetate <=> Acetoacetyl-CoA. Succinyl-CoA + Acetoacetate <=> Succinate + Acetoacetyl-CoA (R00410, EC 2.8.3.5). Catalysed by 3-oxoacid CoA-transferase subunit A: scoA (CGOTT_10850); 3-oxoacid CoA-transferase subunit B: scoB (CGOTT_10845).
- Propan-2-ol <=> Acetone. Propan-2-ol + NAD+ <=> Acetone + NADH + H+ (R10703, EC 1.1.1.-). Catalysed by alcohol dehydrogenase: yjmD (CGOTT_07980).
- Succinate <=> Fumarate. Quinone + Succinate <=> Hydroquinone + Fumarate (R02164, EC 1.3.5.1). Catalysed by succinate dehydrogenase flavoprotein subunit: frdA (CGOTT_01180); succinate dehydrogenase iron-sulfur subunit: frdB (CGOTT_01185).
- Pyruvate => Acetyl-CoA. Acetyl-CoA + Formate <=> CoA + Pyruvate (R00212, EC 2.3.1.54). Catalysed by formate C-acetyltransferase: pflB2 (CGOTT_05845).
- Pyruvate => (S)-2-Acetolactate. (S)-2-Acetolactate + CO2 <=> 2 Pyruvate (R00226, EC 2.2.1.6). Catalysed by acetolactate synthase I/II/III large subunit: ilvB (CGOTT_05180); acetolactate synthase I/III small subunit: ilvH (CGOTT_05185).
- (S)-2-Acetolactate => (R)-Acetoin. (S)-2-Acetolactate <=> (R)-Acetoin + CO2 (R02948, EC 4.1.1.5). Catalysed by acetolactate decarboxylase: alsD (CGOTT_02685).
- (R)-Acetoin <=> (R,R)-Butane-2,3-diol. (R,R)-Butane-2,3-diol + NAD+ <=> (R)-Acetoin + NADH + H+ (R02946, EC 1.1.1.4). Catalysed by (R,R)-butanediol dehydrogenase / meso-butanediol dehydrogenase / diacetyl reductase: gutB1 (CGOTT_08840).
- Diacetyl => (R)-Acetoin. (R)-Acetoin + NAD+ <=> Diacetyl + NADH + H+ (R02855, EC 1.1.1.303). Catalysed by (R,R)-butanediol dehydrogenase / meso-butanediol dehydrogenase / diacetyl reductase: gutB1.
- (S)-3-Hydroxybutanoyl-CoA <=> Acetoacetyl-CoA. (S)-3-Hydroxybutanoyl-CoA + NADP+ <=> Acetoacetyl-CoA + NADPH + H+ (R01976, EC 1.1.1.157). Catalysed by 3-hydroxybutyryl-CoA dehydrogenase: mmgB (CGOTT_11625).
- Succinyl-CoA <=> Succinate. Succinyl-CoA + Acetate <=> Acetyl-CoA + Succinate (R10343, EC 2.8.3.18). Catalysed by succinyl-CoA:acetate CoA-transferase: cat1 (CGOTT_09760).
- meso-2,3-Butanediol <=> (S)-Acetoin. meso-2,3-Butanediol + NAD+ <=> (S)-Acetoin + NADH + H+ (R10504, EC 1.1.1.-). Catalysed by (R,R)-butanediol dehydrogenase / meso-butanediol dehydrogenase / diacetyl reductase: gutB1.
